DTDP-L-rhamnose biosynthesis in Floccifex porci

Class: Carbohydrate biosynthesis. Proteins placed by automatic annotation (unreviewed entries).

Member: dTDP-4-dehydrorhamnose 3,5-epimerase (EC 5.1.3.13). Genes: rfbC (FYJ50_00105, A0A7X2T2I0)
  dTDP-4-dehydro-6-deoxy-alpha-D-glucose = dTDP-4-dehydro-beta-L-rhamnose [RHEA:16969]
Other members. Genes: FYJ50_04305 (A0A7X2N2P6), rfbD (FYJ50_00115, A0A7X2T3A3)
